Base excision repair - Actinopolyspora erythraea
KEGG pathway aey03410
Organism: Actinopolyspora erythraea (Prokaryotes > Bacteria > Actinomycetota > Actinopolyspora)
The steps and any description are KEGG's general ones. This genome's genes are matched to them by orthology.
Only part of this genome's gene assignments is listed here.
Class: Genetic Information Processing > Replication and repair

## Genes
* xth (CDG81_19110): exodeoxyribonuclease III [K01142; EC 3.1.11.2]
* CDG81_06820: NAD-dependent DNA ligase LigA [K01972; EC 6.5.1.2]
* CDG81_08660: DNA polymerase I [K02335; EC 2.7.7.7]
* CDG81_01730: A/G-specific adenine glycosylase [K03575; EC 3.2.2.31]
* CDG81_09930: DNA-3-methyladenine glycosylase [K03652; EC 3.2.2.21]
* nth (CDG81_01250): endonuclease III [K10773; EC 3.2.2.-, 4.2.99.18]
